EMBL GEMs Nocardia amikacinitolerans NBRC 108937: Lysine metabolism
Organism: Nocardia amikacinitolerans NBRC 108937
6 reactions and 5 genes.
The model file names no subsystems; reactions are grouped by the subsystem or pathway that their identifiers have in BiGG, VMH, KEGG or MetaCyc, so a group may be only a fragment of its pathway.

- L-Lysine + O2 -> CO2 + H+ + H2O + 5-Aminopentanamide in the cytosol. Lysine oxygenase (EC 1.13.12.2), encoded by WP_067790233.1.
- H2O + 5-Aminopentanamide -> 5-Aminopentanoate + Ammonia in the cytosol. APENTAMAH (EC 3.5.1.30), encoded by WP_067788553.1.
- 2-Oxoglutarate + 5-Aminopentanoate <-> L-Glutamate + 5-Oxopentanoate in the cytosol. 5-aminopentanoate:2-oxoglutarate aminotransferase (EC 2.6.1.48), no gene assigned.
- H2O + NAD+ + 5-Oxopentanoate -> 2 H+ + NADH + Glutarate in the cytosol. Glutarate-semialdehyde:NAD+ oxidoreductase (EC 1.2.1.20), encoded by WP_011206895.1 or WP_067784242.1.
- ATP + CoA + Glutarate -> ADP + Phosphate + Glutaryl-CoA in the cytosol. Glutaryl-CoA synthetase (EC 6.2.1.6), no gene assigned.
- FAD + H+ + Glutaryl-CoA -> Crotonoyl-CoA + CO2 + FADH2 in the cytosol. Glutaryl-CoA dehydrogenase (citosol) (EC 1.3.99.7), encoded by WP_067784625.1.